Organism: Galdieria sulphuraria
Source: MapMan bin assignment (Mercator4 X4, Ensembl Plants 39)

Genes assigned to this bin (1):
- Gasu_10300 (cyclin H)

MapMan bin: Cell cycle > regulation > cyclins > CYCH-type cyclin
Identifier: 13.1.1.5
Parent bin: Cell cycle > regulation > cyclins
